Saccharomyces cerevisiae YJM682
===============================

Carbohydrate-active enzymes of this genome, by CAZy family (locus or protein name [GenBank protein]).
Taxonomy ID: 1294319
Lineage: cellular organisms; Eukaryota; Opisthokonta; Fungi; Dikarya; Ascomycota; saccharomyceta; Saccharomycotina; Saccharomycetes; Saccharomycetales; Saccharomycetaceae; Saccharomyces; Saccharomyces cerevisiae
Glycoside Hydrolases (GH) in 53 proteins; GlycosylTransferases (GT) in 66 proteins; Carbohydrate Esterases (CE) in 2 proteins; Auxiliary Activitys (AA) in 6 proteins; Carbohydrate-Binding Modules (CBM) in 15 proteins

GH5
  H767_YJM682B00165 [AJQ06930.1]
  H767_YJM682I00186 [AJR40526.1]
  H767_YJM682O00354 (Spr1) [AJT80921.1]
  H767_YJM682D00487 (Exg2) [AJU72096.1]
  H767_YJM682L05129 (Exg1) [AJV81152.1]
GH13
  H767_YJM682J00005 (Ima5) [AJR54101.1]
  H767_YJM682G00553 (Ima1) [AJR86289.1]
  H767_YJM682G00556 (Mal12) [AJR86290.1]
GH13+GH133
  H767_YJM682P00455 (Gdb1) [AJW24521.1]
GH15
  H767_YJM682I00080 (Sga1) [AJR40431.1]
GH16
  H767_YJM682G00456 (Crh1) [AJR86198.1]
  H767_YJM682G00402 (Skn1) [AJR86155.1]
  H767_YJM682P00428 (Kre6) [AJW24496.1]
GH17
  H767_YJM682G00230 (Scw11) [AJR85999.1]
  H767_YJM682G00545 (Scw4) [AJR86281.1]
  H767_YJM682G00548 (Bgl2) [AJR86284.1]
  H767_YJM682M00464 (Scw10) [AJS70917.1]
GH18
  H767_YJM682D00593 (Cts2) [AJU72192.1]
GH18+CBM19
  H767_YJM682L05116 (Cts1) [AJV81139.1]
GH28
  H767_YJM682J00363 (Pgu1) [AJR54425.1]
GH31
  H767_YJM682B00337 (Rot2) [AJQ07094.1]
GH32
  H767_YJM682I00013 (Suc2) [AJR40369.1]
GH37
  H767_YJM682B00110 (Nth2) [AJQ06880.1]
  H767_YJM682D00234 (Nth1) [AJU71859.1]
GH38
  H767_YJM682G00105 (Ams1) [AJR85888.1]
GH47
  H767_YJM682J00342 (Mns1) [AJR54405.1]
  H767_YJM682H00270 (Mnl1) [AJU31085.1]
  H767_YJM682L00118 (Mnl2) [AJV80947.1]
GH63
  H767_YJM682G00231 (Cwh41) [AJR86000.1]
GH65
  H767_YJM682P00299 (Ath1) [AJW24379.1]
GH72
  H767_YJM682M00367 (Gas3) [AJS70827.1]
  H767_YJM682O00132 (Gas5) [AJT80724.1]
  H767_YJM682O00028 (Gas4) [AJT80628.1]
GH72+CBM43
  H767_YJM682M00466 (Gas1) [AJS70919.1]
  H767_YJM682L05174 (Gas2) [AJV81187.1]
GH76
  H767_YJM682K00176 (Dcw1) [AJS36133.1]
  H767_YJM682M00391 (Dfg5) [AJS70850.1]
GH81
  H767_YJM682N00398 (Dse4) [AJT09278.1]
  H767_YJM682L00198 (Acf2) [AJV81022.1]
GH132
  H767_YJM682I00054 (Sim1) [AJR40409.1]
  H767_YJM682J00097 (Nca3) [AJR54189.1]
  H767_YJM682K00266 (Uth1) [AJS36215.1]
  H767_YJM682N00259 (Sun4) [AJT09156.1]
  H767_YJM682M00399 [AJS70857.1]
GHnc
  H767_YJM682B00188 (Ecm33) [AJQ06952.1]
  H767_YJM682C00024 (Sps22) [AJQ36543.1]
  H767_YJM682M00347 [AJS70808.1]
  H767_YJM682D00287 (Pst1) [AJU71906.1]
  H767_YJM682D00738 (Sps2) [AJU72331.1]
GT1
  H767_YJM682B00181 (Alg14) [AJQ06945.1]
  H767_YJM682G00211 (Alg13) [AJR85983.1]
  H767_YJM682L05025 (Atg26) [AJV81054.1]
GT2
  H767_YJM682B00131 (Chs3) [AJQ06900.1]
  H767_YJM682B00146 (Chs2) [AJQ06913.1]
  H767_YJM682N00136 (Chs1) [AJT09039.1]
  H767_YJM682P00049 (Alg5) [AJW24140.1]
  H767_YJM682P00454 (Dpm1) [AJW24520.1]
GT3
  H767_YJM682F00084 (Gsy1) [AJU37397.1]
  H767_YJM682L05089 (Gsy2) [AJV81113.1]
GT4
  H767_YJM682G00193 (Alg2) [AJR85968.1]
  H767_YJM682N00276 (Alg11) [AJT09171.1]
  H767_YJM682P00101 (Spt14) [AJW24190.1]
GT8
  H767_YJM682J00076 (Glg2) [AJR54168.1]
  H767_YJM682O00480 (Gnt1) [AJT81037.1]
GT15
  H767_YJM682B00307 (Ktr4) [AJQ07067.1]
  H767_YJM682B00315 (Ktr3) [AJQ07074.1]
  H767_YJM682I00095 (Ktr7) [AJR40444.1]
  H767_YJM682J00074 (Yur1) [AJR54166.1]
  H767_YJM682K00284 (Ktr2) [AJS36232.1]
  H767_YJM682N00299 (Ktr5) [AJT09190.1]
  H767_YJM682O00265 (Ktr1) [AJT80840.1]
  H767_YJM682D00701 (Kre2) [AJU72296.1]
  H767_YJM682P00222 (Ktr6) [AJW24306.1]
GT20
  H767_YJM682B00235 (Tps1) [AJQ06997.1]
  H767_YJM682M00034 (Tsl1) [AJS70527.1]
  H767_YJM682M00417 (Tps3) [AJS70873.1]
  H767_YJM682D00308 (Tps2) [AJU71925.1]
GT22
  H767_YJM682G00117 (Gpi10) [AJR85900.1]
  H767_YJM682N00358 (Alg12) [AJT09243.1]
  H767_YJM682N00113 (Alg9) [AJT09016.1]
  H767_YJM682O00312 (Smp3) [AJT80882.1]
GT24
  H767_YJM682O00493 (Kre5) [AJT81050.1]
GT32
  H767_YJM682B00269 (Csh1) [AJQ07031.1]
  H767_YJM682J00288 (Hoc1) [AJR54355.1]
  H767_YJM682G00220 (Och1) [AJR85990.1]
  H767_YJM682P00218 (Sur1) [AJW24303.1]
GT33
  H767_YJM682B00221 (Alg1) [AJQ06983.1]
GT34
  H767_YJM682J00033 (Mnn11) [AJR54128.1]
  H767_YJM682D00471 (Mnn10) [AJU72080.1]
GT35
  H767_YJM682P00431 (Gph1) [AJW24498.1]
GT39
  H767_YJM682A00042 (Pmt2) [AJO93756.1]
  H767_YJM682J00355 (Pmt4) [AJR54418.1]
  H767_YJM682G00466 (Pmt6) [AJR86207.1]
  H767_YJM682O00481 (Pmt3) [AJT81038.1]
  H767_YJM682D00144 (Pmt5) [AJU71777.1]
  H767_YJM682D00143 (Pmt1) [AJU71776.1]
GT48
  H767_YJM682G00290 (Gsc2) [AJR86055.1]
  H767_YJM682M00465 (Fks3) [AJS70918.1]
  H767_YJM682L05173 (Fks1) [AJV81186.1]
GT50
  H767_YJM682J00233 (Gpi14) [AJR54306.1]
GT57
  H767_YJM682O00233 (Alg8) [AJT80811.1]
  H767_YJM682O00166 (Alg6) [AJT80753.1]
GT58
  H767_YJM682B00028 (Alg3) [AJQ06802.1]
GT59
  H767_YJM682G00496 (Die2) [AJR86234.1]
GT62
  H767_YJM682M00017 (Van1) [AJS70512.1]
  H767_YJM682E00040 (Anp1) [AJV37831.1]
  H767_YJM682P00225 (Mnn9) [AJW24309.1]
GT66
  H767_YJM682G00235 (Stt3) [AJR86004.1]
GT71
  H767_YJM682B00123 (Mnn2) [AJQ06892.1]
  H767_YJM682I00163 (Mnt3) [AJR40505.1]
  H767_YJM682J00030 (Mnn5) [AJR54125.1]
  H767_YJM682G00005 (Mnt2) [AJR85796.1]
  H767_YJM682N00391 (Mnt4) [AJT09273.1]
  H767_YJM682E00080 (Mnn1) [AJV37864.1]
GT76
  H767_YJM682B00113 (Gpi18) [AJQ06883.1]
CE4
  H767_YJM682L05137 (Cda1) [AJV81158.1]
  H767_YJM682L05139 (Cda2) [AJV81160.1]
AA1
  H767_YJM682M00201 (Fet3) [AJS70674.1]
  H767_YJM682F00020 (Fet5) [AJU37344.1]
  H767_YJM682D00723 (Gmc1) [AJU72318.1]
AA6
  H767_YJM682B00160 (Rfs1) [AJQ06926.1]
  H767_YJM682C00069 (Ycp4) [AJQ36585.1]
  H767_YJM682D00263 (Pst2) [AJU71886.1]
CBM18+GH16
  H767_YJM682E00036 (Utr2) [AJV37827.1]
  H767_YJM682L05047 (Crr1) [AJV81076.1]
CBM21
  H767_YJM682I00132 (Pig2) [AJR40477.1]
  H767_YJM682O00341 (Gac1) [AJT80909.1]
  H767_YJM682E00144 (Gip2) [AJV37923.1]
  H767_YJM682L05105 (Pig1) [AJV81128.1]
CBM48
  H767_YJM682G00052 (Sip2) [AJR85842.1]
  H767_YJM682N00153 (Mdg1) [AJT09055.1]
  H767_YJM682H00210 (Crp1) [AJU31028.1]
  H767_YJM682E00112 (Gal83) [AJV37893.1]
  H767_YJM682P00090 (Uip4) [AJW24180.1]
CBM48+GH13
  H767_YJM682E00069 (Glc3) [AJV37855.1]